# Other types of O-glycan biosynthesis - Ficedula albicollis (collared flycatcher)
KEGG pathway fab00514
Organism: Ficedula albicollis (collared flycatcher) (Eukaryotes > Animals > Birds > Passeriformes)
Genes are placed on KEGG's reference pathway by orthology. The organism may not use every step.
Class: Metabolism > Glycan biosynthesis and metabolism

## Reactions
* UDP-alpha-D-galactose + Procollagen 5-hydroxy-L-lysine <=> UDP + 5-(D-Galactosyloxy)-L-lysine-procollagen (R03380, EC 2.4.1.50). Catalysed by collagen beta-1,O-galactosyltransferase: COLGALT2 (101810055).
* UDP-N-acetyl-D-galactosamine + [Protein]-L-serine <=> UDP + Tn antigen (R05907, EC 2.4.1.41). Catalysed by polypeptide N-acetylgalactosaminyltransferase: GALNT12 (101805650), GALNT10 (101805680), GALNT4 (101810920), GALNT16 (101813034), GALNT6 (101814386), GALNT7 (101815916), GALNT1 (101816436), GALNT13 (101816578), GALNT5 (101817087), GALNT17 (101817487), GALNTL6 (101817856), GALNT14 (101819936), GALNT15 (101820327), GALNT2 (101821452), GALNT3 (101821604), GALNT18 (101821962), GALNT11 (101821971), 107603316.
* UDP-D-galactose + Tn antigen <=> UDP + Thomsen-Friedenreich antigen (R05908, EC 2.4.1.122). Catalysed by glycoprotein-N-acetylgalactosamine 3-beta-galactosyltransferase: C1GALT1 (101810221); C1GALT1-specific chaperone 1: C1GALT1C1 (101822119).
* Dolichyl phosphate D-mannose + [Protein]-L-serine <=> Dolichyl phosphate + G13027 (R07620, EC 2.4.1.109). Catalysed by dolichyl-phosphate-mannose-protein mannosyltransferase: POMT1 (101818924), POMT2 (101820143).
* UDP-D-xylose + G13051 <=> UDP + G03532 (R09290, EC 2.4.2.42). Catalysed by UDP-D-xylose:beta-D-glucoside alpha-1,3-D-xylosyltransferase: GXYLT2 (101812256), GXYLT1 (101821381).
* GDP-L-fucose + [Protein]-L-serine <=> GDP + G13052 (R09295, EC 2.4.1.221). Catalysed by peptide-O-fucosyltransferase: POFUT2 (101806242), POFUT1 (101811220).
* UDP-N-acetyl-D-glucosamine + G13052 <=> UDP + G13053 (R09296, EC 2.4.1.222). Catalysed by fringe: MFNG (101808008), LFNG (101818865), RFNG (101819642).
* CMP-N-acetylneuraminate + G13054 <=> CMP + G05914 (R09297, EC 2.4.3.6). Catalysed by N-acetyllactosaminide alpha-2,3-sialyltransferase (sialyltransferase 6): ST3GAL3 (101807588).
* CMP-N-acetylneuraminate + G13054 <=> CMP + G10982 (R09298, EC 2.4.3.1). Catalysed by beta-galactoside alpha-2,6-sialyltransferase (sialyltransferase 1): ST6GAL1 (101820079); beta-galactoside alpha-2,6-sialyltransferase (sialyltransferase 2): ST6GAL2 (101810086).
* UDP-D-galactose + G13053 <=> UDP + G13054 (R09299, EC 2.4.1.-). Catalysed by beta-1,4-galactosyltransferase 1: B4GALT1 (101807052); beta-1,4-galactosyltransferase 2: B4GALT2 (101805871); beta-1,4-galactosyltransferase 3: 101809643.
* UDP-N-acetyl-D-glucosamine + [Protein]-L-serine <=> UDP + G12573 (R09304, EC 2.4.1.255). Catalysed by protein O-GlcNAc transferase: OGT (101808611); EGF domain-specific O-GlcNAc transferase: EOGT (101809614).
* UDP-D-glucose + [Protein]-L-serine <=> UDP + G13051 (R09315, EC 2.4.1.376). Catalysed by EGF-domain serine glucosyl/xylosyltransferase: POGLUT1 (101814002).
* UDP-D-glucose + G13052 <=> UDP + G10981 (R09316, EC 2.4.1.-). Catalysed by UDP-glucose:O-linked fucose beta-1,3-glucosyltransferase: B3GLCT (101807232).
* UDP-D-xylose + G03532 <=> UDP + G10913 (R12637, EC 2.4.2.62). Catalysed by xylosyl alpha-1,3-xylosyltransferase: XXYLT1 (101813758).

## Other genes on the map
* POFUT3 (101808111): fucosyltransferase 10 [K09669; EC 2.4.1.221]
* POFUT4 (101813294): fucosyltransferase 11 [K11257; EC 2.4.1.221]
